Pathway: Galactose metabolism - Liberibacter crescens
KEGG pathway lcc00052
Organism: Liberibacter crescens (Prokaryotes > Bacteria > Alphaproteobacteria > Liberibacter)
The steps and any description are KEGG's general ones. This genome's genes are matched to them by orthology.
Class: Metabolism > Carbohydrate metabolism

## Reactions
UDP-alpha-D-galactose <=> UDP-glucose. UDP-glucose <=> UDP-alpha-D-galactose (R00291, EC 5.1.3.2). Catalysed by UDP-glucose 4-epimerase: B488_03230.
alpha-D-Glucose <=> alpha-D-Glucose 6-phosphate. ATP + alpha-D-Glucose <=> ADP + alpha-D-Glucose 6-phosphate (R01786, EC 2.7.1.2). Catalysed by glucokinase: B488_06980.
D-Glucose 1-phosphate <=> UDP-glucose. UTP + D-Glucose 1-phosphate <=> Diphosphate + UDP-glucose (R00289, EC 2.7.7.9). Catalysed by UTP--glucose-1-phosphate uridylyltransferase: B488_02160.
D-Glucose 1-phosphate <=> alpha-D-Glucose 6-phosphate (R00959, EC 5.4.2.2). Catalysed by phosphoglucomutase: B488_06740.
